XMP biosynthesis via de novo pathway in Sporolactobacillus nakayamae

Class: Purine metabolism. Proteins placed by automatic annotation (unreviewed entries).

Sub-pathway: XMP from IMP
Step 1 of 1: IMP dehydrogenase (EC 1.1.1.205). Genes: guaB (SAMN02982927_01150, A0A1I2QK64)
  IMP + NAD(+) + H2O = XMP + NADH + H(+) [RHEA:11708]
